A KEGG organism pathway
Organism: Limihaloglobus sulfuriphilus (Prokaryotes > Bacteria > Planctomycetota > Limihaloglobus)
Projected from a reference pathway through KEGG orthologs, so not all of it need apply to this organism.

[Reactions]
- 4-Aminobutanoate <=> Succinate semialdehyde. 4-Aminobutanoate + 2-Oxoglutarate <=> Succinate semialdehyde + L-Glutamate (R01648, EC 2.6.1.19). Catalysed by 4-aminobutyrate aminotransferase / (S)-3-amino-2-methylpropionate transaminase / 5-aminovalerate transaminase: gabT (SMSP2_02762).
- Pyruvate => (S)-2-Acetolactate. (S)-2-Acetolactate + CO2 <=> 2 Pyruvate (R00226, EC 2.2.1.6). Catalysed by acetolactate synthase I/II/III large subunit: ilvB (SMSP2_00982); acetolactate synthase I/III small subunit: ilvH (SMSP2_00983).
- Pyruvate => Acetyl-CoA. 2 Reduced ferredoxin + Acetyl-CoA + CO2 + 2 H+ <=> 2 Oxidized ferredoxin + Pyruvate + CoA (R01196, EC 1.2.7.1). Catalysed by pyruvate-ferredoxin/flavodoxin oxidoreductase: nifJ (SMSP2_02702).
- Glutaconyl-1-CoA => Crotonoyl-CoA. Glutaconyl-1-CoA <=> Crotonoyl-CoA + CO2 (R03028, EC 1.3.8.6, 7.2.4.5). Catalysed by carboxybiotin decarboxylase: gcdB (SMSP2_02860).

[Compounds on the reference map, across all species]
Pyruvate; Acetyl-CoA; L-Glutamate; 2-Oxoglutarate; Succinate; Succinyl-CoA; Fumarate; Methanol; Butanoyl-CoA; Acetoacetate; Acetone; Succinate semialdehyde; Butanoic acid; Acetoacetyl-CoA; 4-Aminobutanoate; (S)-3-Hydroxy-3-methylglutaryl-CoA; (R)-Malate; Diacetyl; (R)-Acetoin; Crotonoyl-CoA; 4-Hydroxybutanoic acid; (R)-3-Hydroxybutanoate; (S)-3-Hydroxybutanoyl-CoA; Maleic acid; Butanal; (S)-Acetoin; Propan-2-ol; Vinylacetyl-CoA; Glutaconyl-1-CoA; Butanoylphosphate; 2-Hydroxyglutarate; (R,R)-Butane-2,3-diol; (S,S)-Butane-2,3-diol; 2-Hydroxyglutaryl-CoA; (R)-3-Hydroxybutanoyl-CoA; (R)-3-((R)-3-Hydroxybutanoyloxy)butanoate; (S)-2-Acetolactate; 1-Butanol; Poly-beta-hydroxybutyrate; 3-Butynoate; 3-Butyn-1-al; 3-Butyn-1-ol; 4-Hydroxybutyryl-CoA; Methyl acetate; meso-2,3-Butanediol; Propane; Butane

The pathway described above: Butanoate metabolism - Limihaloglobus sulfuriphilus
KEGG pathway pbas00650
Class: Metabolism > Carbohydrate metabolism

[Related pathways]
- Glycolysis / Gluconeogenesis; Citrate cycle (TCA cycle); Alanine, aspartate and glutamate metabolism; Arginine and proline metabolism; Pyruvate metabolism; Vitamin B6 metabolism
